3-deoxy-D-manno-octulosonate biosynthesis in Winogradskyella wandonensis

Class: Carbohydrate biosynthesis. Proteins placed by automatic annotation (unreviewed entries).

Sub-pathway: 3-deoxy-D-manno-octulosonate from D-ribulose 5-phosphate
Step 2 of 3: 3-deoxy-8-phosphooctulonate synthase (EC 2.5.1.55). Genes: DFQ05_2129 (A0A4R1KP92)
  D-arabinose 5-phosphate + phosphoenolpyruvate + H2O = 3-deoxy-alpha-D-manno-2-octulosonate-8-phosphate + phosphate [RHEA:14053]
